Pathway: Ribosome - Sphingopyxis fribergensis
KEGG pathway sphk03010
Organism: Sphingopyxis fribergensis (Prokaryotes > Bacteria > Alphaproteobacteria > Sphingopyxis)
Derived from the reference map by orthology, which does not show that the pathway is active here.
Class: Genetic Information Processing > Translation

## Genes
* rpsA (SKP52_11405): 30S ribosomal protein S1 [K02945]
* rpsB (SKP52_15345): 30S ribosomal protein S2 [K02967]
* rpsC (SKP52_20955): 30S ribosomal protein S3 [K02982]
* rpsD (SKP52_07020): 30S ribosomal protein S4 [K02986]
* rpsE (SKP52_21010): 30S ribosomal protein S5 [K02988]
* rpsF (SKP52_14900): 30S ribosomal protein S6 [K02990]
* rpsG (SKP52_20905): 30S ribosomal protein S7 [K02992]
* rpsH (SKP52_20995): 30S ribosomal protein S8 [K02994]
* rpsI (SKP52_03240): 30S ribosomal protein S9 [K02996]
* rpsJ (SKP52_20920): 30S ribosomal protein S10 [K02946]
* rpsK (SKP52_17130): 30S ribosomal protein S11 [K02948]
* rpsL (SKP52_20900): 30S ribosomal protein S12 [K02950]
* rpsM (SKP52_17125): 30S ribosomal protein S13 [K02952]
* rpsN (SKP52_20990): 30S ribosomal protein S14 [K02954]
* SKP52_17550: hypothetical protein [K02956]
* SKP52_18205: 30S ribosomal protein S16 [K02959]
* SKP52_20970: hypothetical protein [K02961]
* SKP52_14905: hypothetical protein [K02963]
* rpsS (SKP52_20945): 30S ribosomal protein S19 [K02965]
* SKP52_23705: hypothetical protein [K02968]
* SKP52_06670: hypothetical protein [K02970]
* rplA (SKP52_06415): 50S ribosomal protein L1 [K02863]
* rplB (SKP52_20940): 50S ribosomal protein L2 [K02886]
* rplC (SKP52_20925): 50S ribosomal protein L3 [K02906]
* rplD (SKP52_20930): 50S ribosomal protein L4 [K02926]
* rplE (SKP52_20985): 50S ribosomal protein L5 [K02931]
* rplF (SKP52_21000): 50S ribosomal protein L6 [K02933]
* SKP52_02830: hypothetical protein [K02935]
* rplL (SKP52_06850): 50S ribosomal protein L7/L12 [K02935]
* rplI (SKP52_14910): 50S ribosomal protein L9 [K02939]
* rplJ (SKP52_06845): 50S ribosomal protein L10 [K02864]
* rplK (SKP52_06410): 50S ribosomal protein L11 [K02867]
* rplM (SKP52_03235): 50S ribosomal protein L13 [K02871]
* rplN (SKP52_20975): 50S ribosomal protein L14 [K02874]
* rplO (SKP52_21020): 50S ribosomal protein L15 [K02876]
* rplP (SKP52_20960): 50S ribosomal protein L16 [K02878]
* rplQ (SKP52_17140): 50S ribosomal protein L17 [K02879]
* rplR (SKP52_21005): 50S ribosomal protein L18 [K02881]
* rplS (SKP52_18165): 50S ribosomal protein L19 [K02884]
* rplT (SKP52_21090): 50S ribosomal protein L20 [K02887]
* rplU (SKP52_18355): 50S ribosomal protein L21 [K02888]
* rplV (SKP52_20950): 50S ribosomal protein L22 [K02890]
* rplW (SKP52_20935): 50S ribosomal protein L23 [K02892]
* rplX (SKP52_20980): 50S ribosomal protein L24 [K02895]
* rplY (SKP52_10790): 50S ribosomal protein L25 [K02897]
* rpmA (SKP52_18360): 50S ribosomal protein L27 [K02899]
* rpmB (SKP52_23515): 50S ribosomal protein L28 [K02902]
* SKP52_20965: hypothetical protein [K02904]
* SKP52_21015: hypothetical protein [K02907]
* SKP52_15290: hypothetical protein [K02909]
* SKP52_06575: hypothetical protein [K02911]
* SKP52_21130: hypothetical protein [K02913]
* SKP52_21095: Putative secreted protein [K02916]
* SKP52_r00625: 16S ribosomal RNA [K01977]
* SKP52_r00640: 23S ribosomal RNA [K01980]
* SKP52_r00650: 5S ribosomal RNA [K01985]
